One subsystem of EMBL GEMs Nocardiopsis listeri NBRC 13360, a genome-scale metabolic model of Nocardiopsis listeri NBRC 13360: 67 reactions and 21 genes.
The model file names no subsystems; reactions are grouped by the subsystem or pathway that their identifiers have in BiGG, VMH, KEGG or MetaCyc, so a group may be only a fragment of its pathway.

1. Acyl-(acyl carrier protein):phosphate acyltransferase (C12:0)
   Dodecanoyl-ACP (n-C12:0ACP) + H+ + Phosphate -> Acyl carrier protein + Dodecanoly-phosphate (n-C12:0)  (cytosol)
   Genes: WP_067600662.1

2. Acylphosphatase (C12:0)
   Dodecanoly-phosphate (n-C12:0) + H2O -> Dodecanoate (n-C12:0) + 2 H+ + Phosphate  (cytosol)
   Genes: WP_067601838.1

3. 2-acyl-glycerophospho-ethanolamine acyltransferase (n-C12:0)
   2-Acyl-sn-glycero-3-phosphoethanolamine (n-C12:0) + ATP + Dodecanoate (n-C12:0) -> AMP + Phosphatidylethanolamine (didodecanoyl, n-C12:0) + Diphosphate  (cytosol)
   Genes: WP_067606578.1 or WP_084392378.1

4. 2-acyl-glycerophospho-glycerol acyltransferase (n-C12:0)
   2-Acyl-sn-glycero-3-phosphoglycerol (n-C12:0) + ATP + Dodecanoate (n-C12:0) -> AMP + Phosphatidylglycerol (didodecanoyl, n-C12:0) + Diphosphate  (cytosol)
   Genes: WP_067606578.1 or WP_084392378.1

5. Acyl-(acyl carrier protein):phosphate acyltransferase (C14:0)
   H+ + Myristoyl-ACP (n-C14:0ACP) + Phosphate -> Acyl carrier protein + Tetradecanoyl-phosphate (n-C14:0)  (cytosol)
   Genes: WP_067600662.1

6. Acylphosphatase (C14:0)
   H2O + Tetradecanoyl-phosphate (n-C14:0) -> 2 H+ + Phosphate + Tetradecanoate (n-C14:0)  (cytosol)
   Genes: WP_067601838.1

7. 2-acyl-glycerophospho-ethanolamine acyltransferase (n-C14:0)
   2-Acyl-sn-glycero-3-phosphoethanolamine (n-C14:0) + ATP + Tetradecanoate (n-C14:0) -> AMP + Phosphatidylethanolamine (ditetradecanoyl, n-C14:0) + Diphosphate  (cytosol)
   Genes: WP_067606578.1 or WP_084392378.1

8. 2-acyl-glycerophospho-glycerol acyltransferase (n-C14:0)
   2-Acyl-sn-glycero-3-phosphoglycerol (n-C14:0) + ATP + Tetradecanoate (n-C14:0) -> AMP + Phosphatidylglycerol (ditetradecanoyl, n-C14:0) + Diphosphate  (cytosol)
   Genes: WP_067606578.1 or WP_084392378.1

9. Acyl-(acyl carrier protein):phosphate acyltransferase (C14:1)
   H+ + Phosphate + Cis-tetradec-7-enoyl-[acyl-carrier protein] (n-C14:1) -> Acyl carrier protein + Tetradecanoyl-phosphate (n-C14:1)  (cytosol)
   Genes: WP_067600662.1

10. Acylphosphatase (C14:1)
   H2O + Tetradecanoyl-phosphate (n-C14:1) -> 2 H+ + Phosphate + Tetradecenoate (n-C14:1)  (cytosol)
   Genes: WP_067601838.1

11. 2-acyl-glycerophospho-ethanolamine acyltransferase (n-C14:1)
   2-Acyl-sn-glycero-3-phosphoethanolamine (n-C14:1) + ATP + Tetradecenoate (n-C14:1) -> AMP + Phosphatidylethanolamine (ditetradec-7-enoyl, n-C14:1) + Diphosphate  (cytosol)
   Genes: WP_067606578.1 or WP_084392378.1

12. 2-acyl-glycerophospho-glycerol acyltransferase (n-C14:1)
   2-Acyl-sn-glycero-3-phosphoglycerol (n-C14:1) + ATP + Tetradecenoate (n-C14:1) -> AMP + Phosphatidylglycerol (ditetradec-7-enoyl, n-C14:1) + Diphosphate  (cytosol)
   Genes: WP_067606578.1 or WP_084392378.1

13. Acyl-(acyl carrier protein):phosphate acyltransferase (C16:0)
   H+ + Palmitoyl-ACP (n-C16:0ACP) + Phosphate -> Acyl carrier protein + Hexadecanoyl-phosphate (n-C16:0)  (cytosol)
   Genes: WP_067600662.1

14. Acylphosphatase (C16:0)
   H2O + Hexadecanoyl-phosphate (n-C16:0) -> 2 H+ + Hexadecanoate (n-C16:0) + Phosphate  (cytosol)
   Genes: WP_067601838.1

15. 2-acyl-glycerophospho-ethanolamine acyltransferase (n-C16:0), EC 2.3.1.40
   2-Acyl-sn-glycero-3-phosphoethanolamine (n-C16:0) + ATP + Hexadecanoate (n-C16:0) -> AMP + Phosphatidylethanolamine (dihexadecanoyl, n-C16:0) + Diphosphate  (cytosol)
   Genes: WP_067606578.1 or WP_084392378.1

16. 2-acyl-glycerophospho-glycerol acyltransferase (n-C16:0)
   2-Acyl-sn-glycero-3-phosphoglycerol (n-C16:0) + ATP + Hexadecanoate (n-C16:0) -> AMP + Phosphatidylglycerol (dihexadecanoyl, n-C16:0) + Diphosphate  (cytosol)
   Genes: WP_067606578.1 or WP_084392378.1

17. Acyl-(acyl carrier protein):phosphate acyltransferase (C16:1)
   H+ + Cis-hexadec-9-enoyl-[acyl-carrier protein] (n-C16:1) + Phosphate -> Acyl carrier protein + Hexadecanoyl-phosphate (n-C16:1)  (cytosol)
   Genes: WP_067600662.1

18. Acylphosphatase (C16:1)
   H2O + Hexadecanoyl-phosphate (n-C16:1) -> 2 H+ + Hexadecenoate (n-C16:1) + Phosphate  (cytosol)
   Genes: WP_067601838.1

19. 2-acyl-glycerophospho-ethanolamine acyltransferase (n-C16:1)
   2-Acyl-sn-glycero-3-phosphoethanolamine (n-C16:1) + ATP + Hexadecenoate (n-C16:1) -> AMP + Phosphatidylethanolamine (dihexadec-9enoyl, n-C16:1) + Diphosphate  (cytosol)
   Genes: WP_067606578.1 or WP_084392378.1

20. 2-acyl-glycerophospho-glycerol acyltransferase (n-C16:1)
   2-Acyl-sn-glycero-3-phosphoglycerol (n-C16:1) + ATP + Hexadecenoate (n-C16:1) -> AMP + Phosphatidylglycerol (dihexadec-9-enoyl, n-C16:1) + Diphosphate  (cytosol)
   Genes: WP_067606578.1 or WP_084392378.1

21. Acyl-(acyl carrier protein):phosphate acyltransferase (C18:0)
   H+ + Octadecanoyl-ACP (n-C18:0ACP) + Phosphate -> Acyl carrier protein + Octadecanoyl-phosphate (n-C18:0)  (cytosol)
   Genes: WP_067600662.1

22. Acylphosphatase (C18:0)
   H2O + Octadecanoyl-phosphate (n-C18:0) -> 2 H+ + Octadecanoate (n-C18:0) + Phosphate  (cytosol)
   Genes: WP_067601838.1

23. 2-acyl-glycerophospho-ethanolamine acyltransferase (n-C18:0), EC 2.3.1.40
   2-Acyl-sn-glycero-3-phosphoethanolamine (n-C18:0) + ATP + Octadecanoate (n-C18:0) -> AMP + Phosphatidylethanolamine (dioctadecanoyl, n-C18:0) + Diphosphate  (cytosol)
   Genes: WP_067606578.1 or WP_084392378.1

24. 2-acyl-glycerophospho-glycerol acyltransferase (n-C18:0)
   2-Acyl-sn-glycero-3-phosphoglycerol (n-C18:0) + ATP + Octadecanoate (n-C18:0) -> AMP + Phosphatidylglycerol (dioctadecanoyl, n-C18:0) + Diphosphate  (cytosol)
   Genes: WP_067606578.1 or WP_084392378.1

25. Acyl-(acyl carrier protein):phosphate acyltransferase (C18:1)
   H+ + Cis-octadec-11-enoyl-[acyl-carrier protein] (n-C18:1) + Phosphate -> Acyl carrier protein + Octadecanoyl-phosphate (n-C18:1)  (cytosol)
   Genes: WP_067600662.1

26. Acylphosphatase (C18:1)
   H2O + Octadecanoyl-phosphate (n-C18:1) -> 2 H+ + Octadecenoate (n-C18:1) + Phosphate  (cytosol)
   Genes: WP_067601838.1

27. 2-acyl-glycerophospho-ethanolamine acyltransferase (n-C18:1)
   2-Acyl-sn-glycero-3-phosphoethanolamine (n-C18:1) + ATP + Octadecenoate (n-C18:1) -> AMP + Phosphatidylethanolamine (dioctadec-11-enoyl, n-C18:1) + Diphosphate  (cytosol)
   Genes: WP_067606578.1 or WP_084392378.1

28. 2-acyl-glycerophospho-glycerol acyltransferase (n-C18:1)
   2-Acyl-sn-glycero-3-phosphoglycerol (n-C18:1) + ATP + Octadecenoate (n-C18:1) -> AMP + Phosphatidylglycerol (dioctadec-11-enoyl, n-C18:1) + Diphosphate  (cytosol)
   Genes: WP_067606578.1 or WP_084392378.1

29. Aldose reductase (acetol)
   Acetol + H+ + NADH -> (R)-Propane-1,2-diol + NAD+  (cytosol)
   Genes: WP_067605630.1

30. Diacylglycerol kinase (n-C12:0)
   1,2-Diacyl-sn-glycerol (didodecanoyl, n-C12:0) + ATP -> ADP + H+ + 1,2-didodecanoyl-sn-glycerol 3-phosphate  (cytosol)
   Genes: WP_067601459.1

31. Diacylglycerol kinase (n-C16:0), EC 2.7.1.107
   1,2-Diacyl-sn-glycerol (dihexadecanoyl, n-C16:0) + ATP -> ADP + H+ + 1,2-dihexadecanoyl-sn-glycerol 3-phosphate  (cytosol)
   Genes: WP_067598761.1 or WP_067601459.1

32. CDP-diacylglycerol synthetase (n-C16:0), EC 2.7.7.41
   CTP + H+ + 1,2-dihexadecanoyl-sn-glycerol 3-phosphate -> CDP-1,2-dihexadecanoylglycerol + Diphosphate  (cytosol)
   Genes: WP_067601772.1

33. CDPPT160
   CDP-1,2-dihexadecanoylglycerol + Myo-Inositol -> CMP + H+ + Phosphatidyl 1D myo inositol  (cytosol)
   Genes: WP_067600793.1

34. Phosphatidylglycerol synthase (n-C16:0), EC 2.7.8.5
   CDP-1,2-dihexadecanoylglycerol + Glycerol 3-phosphate -> CMP + H+ + Phosphatidylglycerophosphate (dihexadecanoyl, n-C16:0)  (cytosol)
   Genes: WP_067604942.1 or WP_084392458.1

35. Phosphatidylserine syntase (n-C16:0), EC 2.7.8.8
   CDP-1,2-dihexadecanoylglycerol + L-Serine -> CMP + H+ + Phosphatidylserine (dihexadecanoyl, n-C16:0)  (cytosol)

36. Phosphatidylserine decarboxylase (n-C16:0), EC 4.1.1.65
   H+ + Phosphatidylserine (dihexadecanoyl, n-C16:0) -> CO2 + Phosphatidylethanolamine (dihexadecanoyl, n-C16:0)  (cytosol)

37. Diacylglycerol kinase (n-C16:1)
   1,2-Diacyl-sn-glycerol (dihexadec-9-enoyl, n-C16:1) + ATP -> ADP + H+ + 1,2-dihexadec-9-enoyl-sn-glycerol 3-phosphate  (cytosol)
   Genes: WP_067601459.1

38. Lysophospholipase L2 (2-acylglycerophosphoethanolamine, n-C16:0), EC 3.1.1.5
   2-Acyl-sn-glycero-3-phosphoethanolamine (n-C16:0) + H2O -> Sn-Glycero-3-phosphoethanolamine + H+ + Hexadecanoate (n-C16:0)  (cytosol)
   Genes: WP_067606122.1

39. Glycerophosphodiester phosphodiesterase (Glycerophosphoethanolamine), EC 3.1.4.46
   Sn-Glycero-3-phosphoethanolamine + H2O -> Ethanolamine + Glycerol 3-phosphate + H+  (cytosol)
   Genes: WP_067600702.1 or WP_067601099.1 or WP_067604783.1 or WP_067606959.1

40. Glycerol-3-phosphate acyltransferase (C16:0), EC 2.3.1.15
   Glycerol 3-phosphate + Palmitoyl-ACP (n-C16:0ACP) -> 1-hexadecanoyl-sn-glycerol 3-phosphate + Acyl carrier protein  (cytosol)

41. 1-hexadecanoyl-sn-glycerol 3-phosphate O-acyltransferase (n-C16:0), EC 2.3.1.51
   1-hexadecanoyl-sn-glycerol 3-phosphate + Palmitoyl-ACP (n-C16:0ACP) -> Acyl carrier protein + 1,2-dihexadecanoyl-sn-glycerol 3-phosphate  (cytosol)
   Genes: WP_067606584.1

42. Glycerol-3-phosphate acyltransferase (C18:0), EC 2.3.1.15
   Glycerol 3-phosphate + Octadecanoyl-ACP (n-C18:0ACP) -> 1-octadecanoyl-sn-glycerol 3-phosphate + Acyl carrier protein  (cytosol)

43. 1-octadecanoyl-sn-glycerol 3-phosphate O-acyltransferase (n-C18:0), EC 2.3.1.51
   1-octadecanoyl-sn-glycerol 3-phosphate + Octadecanoyl-ACP (n-C18:0ACP) -> Acyl carrier protein + 1,2-dioctadecanoyl-sn-glycerol 3-phosphate  (cytosol)

44. CDP-diacylglycerol synthetase (n-C18:0), EC 2.7.7.41
   CTP + H+ + 1,2-dioctadecanoyl-sn-glycerol 3-phosphate -> CDP-1,2-dioctadecanoylglycerol + Diphosphate  (cytosol)

45. Phosphatidylserine syntase (n-C18:0), EC 2.7.8.8
   CDP-1,2-dioctadecanoylglycerol + L-Serine -> CMP + H+ + Phosphatidylserine (dioctadecanoyl, n-C18:0)  (cytosol)

46. Phosphatidylserine decarboxylase (n-C18:0), EC 4.1.1.65
   H+ + Phosphatidylserine (dioctadecanoyl, n-C18:0) -> CO2 + Phosphatidylethanolamine (dioctadecanoyl, n-C18:0)  (cytosol)

47. Glycerol-3-phosphate dehydrogenase (NAD), EC 1.1.1.94
   Glycerol 3-phosphate + NAD+ <-> Dihydroxyacetone phosphate + H+ + NADH  (cytosol)
   Genes: WP_067602641.1 or WP_067604653.1 or WP_067607564.1 or WP_067609011.1

48. Lysophospholipase L2 (2-acylglycerophosphoethanolamine, n-C18:0), EC 3.1.1.5
   2-Acyl-sn-glycero-3-phosphoethanolamine (n-C18:0) + H2O -> Sn-Glycero-3-phosphoethanolamine + H+ + Octadecanoate (n-C18:0)  (cytosol)
   Genes: WP_067606122.1

49. Lysophospholipase L2 (2-acylglycerophosphoglycerol, n-C16:0)
   2-Acyl-sn-glycero-3-phosphoglycerol (n-C16:0) + H2O -> Glycerophosphoglycerol + H+ + Hexadecanoate (n-C16:0)  (cytosol)

50. Glycerophosphodiester phosphodiesterase (Glycerophosphoglycerol), EC 3.1.4.46
   Glycerophosphoglycerol + H2O -> Glycerol + Glycerol 3-phosphate + H+  (cytosol)
   Genes: WP_067604783.1

51. Phosphatidate phosphatase (periplasmic, n-C12:0)
   H2O + 1,2-didodecanoyl-sn-glycerol 3-phosphate -> 1,2-Diacyl-sn-glycerol (didodecanoyl, n-C12:0) + Phosphate  (periplasm)

52. Phosphatidate phosphatase (periplasmic, n-C16:1)
   H2O + 1,2-dihexadec-9-enoyl-sn-glycerol 3-phosphate -> 1,2-Diacyl-sn-glycerol (dihexadec-9-enoyl, n-C16:1) + Phosphate  (periplasm)

53. Phosphatidylglycerol phosphate phosphatase (periplasm, n-C16:0), EC 3.1.3.27
   H2O + Phosphatidylglycerophosphate (dihexadecanoyl, n-C16:0) -> Phosphatidylglycerol (dihexadecanoyl, n-C16:0) + Phosphate  (periplasm)

54. Phospholipase A1 (phosphatidylglycerol, n-C16:0) (periplasm)
   H2O + Phosphatidylglycerol (dihexadecanoyl, n-C16:0) -> 2-Acyl-sn-glycero-3-phosphoglycerol (n-C16:0) + H+ + Hexadecanoate (n-C16:0)  (periplasm)

55. Phospholipase A1 (phosphatidylethanolamine, n-C12:0) (periplasm)
   H2O + Phosphatidylethanolamine (didodecanoyl, n-C12:0) -> 2-Acyl-sn-glycero-3-phosphoethanolamine (n-C12:0) + Dodecanoate (n-C12:0) + H+  (periplasm)

56. Phospholipase A1 (phosphatidylethanolamine, n-C14:0) (periplasm)
   H2O + Phosphatidylethanolamine (ditetradecanoyl, n-C14:0) -> 2-Acyl-sn-glycero-3-phosphoethanolamine (n-C14:0) + H+ + Tetradecanoate (n-C14:0)  (periplasm)

57. Phospholipase A1 (phosphatidylethanolamine, n-C14:1) (periplasm)
   H2O + Phosphatidylethanolamine (ditetradec-7-enoyl, n-C14:1) -> 2-Acyl-sn-glycero-3-phosphoethanolamine (n-C14:1) + H+ + Tetradecenoate (n-C14:1)  (periplasm)

58. Phospholipase A1 (phosphatidylethanolamine, n-C16:0) (periplasm), EC 3.1.1.32
   H2O + Phosphatidylethanolamine (dihexadecanoyl, n-C16:0) -> 2-Acyl-sn-glycero-3-phosphoethanolamine (n-C16:0) + H+ + Hexadecanoate (n-C16:0)  (periplasm)

59. Phospholipase A1 (phosphatidylethanolamine, n-C16:1) (periplasm)
   H2O + Phosphatidylethanolamine (dihexadec-9enoyl, n-C16:1) -> 2-Acyl-sn-glycero-3-phosphoethanolamine (n-C16:1) + H+ + Hexadecenoate (n-C16:1)  (periplasm)

60. Phospholipase A1 (phosphatidylethanolamine, n-C18:0) (periplasm), EC 3.1.1.32
   H2O + Phosphatidylethanolamine (dioctadecanoyl, n-C18:0) -> 2-Acyl-sn-glycero-3-phosphoethanolamine (n-C18:0) + H+ + Octadecanoate (n-C18:0)  (periplasm)

61. Phospholipase A1 (phosphatidylethanolamine, n-C18:1) (periplasm)
   H2O + Phosphatidylethanolamine (dioctadec-11-enoyl, n-C18:1) -> 2-Acyl-sn-glycero-3-phosphoethanolamine (n-C18:1) + H+ + Octadecenoate (n-C18:1)  (periplasm)

62. Phospholipase A1 (phosphatidylglycerol, n-C12:0) (periplasm)
   H2O + Phosphatidylglycerol (didodecanoyl, n-C12:0) -> 2-Acyl-sn-glycero-3-phosphoglycerol (n-C12:0) + Dodecanoate (n-C12:0) + H+  (periplasm)

63. Phospholipase A1 (phosphatidylglycerol, n-C14:0) (periplasm)
   H2O + Phosphatidylglycerol (ditetradecanoyl, n-C14:0) -> 2-Acyl-sn-glycero-3-phosphoglycerol (n-C14:0) + H+ + Tetradecanoate (n-C14:0)  (periplasm)

64. Phospholipase A1 (phosphatidylglycerol, n-C14:1) (periplasm)
   H2O + Phosphatidylglycerol (ditetradec-7-enoyl, n-C14:1) -> 2-Acyl-sn-glycero-3-phosphoglycerol (n-C14:1) + H+ + Tetradecenoate (n-C14:1)  (periplasm)

65. Phospholipase A1 (phosphatidylglycerol, n-C16:1) (periplasm)
   H2O + Phosphatidylglycerol (dihexadec-9-enoyl, n-C16:1) -> 2-Acyl-sn-glycero-3-phosphoglycerol (n-C16:1) + H+ + Hexadecenoate (n-C16:1)  (periplasm)

66. Phospholipase A1 (phosphatidylglycerol, n-C18:0) (periplasm)
   H2O + Phosphatidylglycerol (dioctadecanoyl, n-C18:0) -> 2-Acyl-sn-glycero-3-phosphoglycerol (n-C18:0) + H+ + Octadecanoate (n-C18:0)  (periplasm)

67. Phospholipase A1 (phosphatidylglycerol, n-C18:1) (periplasm)
   H2O + Phosphatidylglycerol (dioctadec-11-enoyl, n-C18:1) -> 2-Acyl-sn-glycero-3-phosphoglycerol (n-C18:1) + H+ + Octadecenoate (n-C18:1)  (periplasm)

Genes: WP_067606578.1, WP_084392378.1, WP_067600662.1, WP_067606584.1, WP_067605630.1, WP_067601838.1, WP_067600793.1, WP_067601459.1, WP_067598761.1, WP_067601772.1, WP_067602641.1, WP_067604653.1, WP_067607564.1, WP_067609011.1, WP_067600702.1, WP_067601099.1, WP_067604783.1, WP_067606959.1, WP_067606122.1, WP_067604942.1, WP_084392458.1

Subsystem: Glycerophospholipid metabolism